Pathway: Pentose phosphate pathway - Candidatus Methanosuratincola verstraetei
KEGG pathway mvj00030
Organism: Candidatus Methanosuratincola verstraetei (Prokaryotes > Archaea > Thermoproteota > Methanosuratincola)
Derived from the reference map by orthology, which does not show that the pathway is active here.
Only part of this genome's gene assignments is listed here.
Class: Metabolism > Carbohydrate metabolism

The pentose phosphate pathway is a process of glucose turnover that produces NADPH as reducing equivalents and pentoses as essential parts of nucleotides. There are two different phases in the pathway. One is irreversible oxidative phase in which glucose-6P is converted to ribulose-5P by oxidative decarboxylation, and NADPH is generated. The other is reversible non-oxidative phase in which phosphorylated sugars are interconverted to generate xylulose-5P, ribulose-5P, and ribose-5P. Phosphoribosyl pyrophosphate (PRPP) formed from ribose-5P is an activated compound used in the biosynthesis of histidine and purine/pyrimidine nucleotides. This pathway map also shows the Entner-Doudoroff pathway where 6-P-gluconate is dehydrated and then cleaved into pyruvate and glyceraldehyde-3P.

## Pentose phosphate pathway, archaea, fructose-6P => ribose-5P (module M00580, partly present)
(1) D-Fructose 6-phosphate <=> D-arabino-Hex-3-ulose 6-phosphate. D-arabino-Hex-3-ulose 6-phosphate <=> D-Fructose 6-phosphate (R05339, EC 5.3.1.27). Catalysed by 6-phospho-3-hexuloisomerase: hxlB (ACO0C9_02850).
(2) D-arabino-Hex-3-ulose 6-phosphate <=> D-Ribulose 5-phosphate. Reaction R05338.
(3) D-Ribulose 5-phosphate <=> D-Ribose 5-phosphate. D-Ribose 5-phosphate <=> D-Ribulose 5-phosphate (R01056, EC 5.3.1.6). Catalysed by ribose 5-phosphate isomerase A: rpiA (ACO0C9_05655).

## Further reactions
D-Fructose 1,6-bisphosphate <=> D-Glyceraldehyde 3-phosphate. D-Fructose 1,6-bisphosphate <=> Glycerone phosphate + D-Glyceraldehyde 3-phosphate (R01068, EC 4.1.2.13). Catalysed by fructose 1,6-bisphosphate aldolase/phosphatase: fbp (ACO0C9_00225).
D-Fructose 1,6-bisphosphate => D-Fructose 6-phosphate. D-Fructose 1,6-bisphosphate + H2O <=> D-Fructose 6-phosphate + Orthophosphate (R00762, EC 3.1.3.11). Catalysed by fructose 1,6-bisphosphate aldolase/phosphatase: fbp.
